DUMP biosynthesis in Leptospira weilii str. UI 13098

Class: Pyrimidine metabolism. Proteins placed by automatic annotation (unreviewed entries).

Sub-pathway: dUMP from dCTP
Step 1 of 1: dCTP deaminase (dUMP-forming) (EC 3.5.4.30). Genes: dcd (LEP1GSC108_1638, M6QGZ3)
  dCTP + 2 H2O = dUMP + NH4(+) + diphosphate [RHEA:19205]

Sub-pathway: dUMP from dCTP (dUTP route)
Step 2 of 2: dUTP diphosphatase (EC 3.6.1.23). Genes: dut (LEP1GSC108_1909, M6Q8H8)
  dUTP + H2O = dUMP + diphosphate + H(+) [RHEA:10248]
